Pentose phosphate pathway in Blastococcus aurantiacus

Class: Carbohydrate degradation. Proteins placed by automatic annotation (unreviewed entries).

Sub-pathway: D-glyceraldehyde 3-phosphate and beta-D-fructose 6-phosphate from D-ribose 5-phosphate and D-xylulose 5-phosphate (non-oxidative stage)
Step 2 of 3: transaldolase (EC 2.2.1.2). Genes: tal (SAMN05660662_0727, A0A1G7HN93)
  D-sedoheptulose 7-phosphate + D-glyceraldehyde 3-phosphate = D-erythrose 4-phosphate + beta-D-fructose 6-phosphate [RHEA:17053]

Sub-pathway: D-ribulose 5-phosphate from D-glucose 6-phosphate (oxidative stage)
Step 1 of 3: glucose-6-phosphate dehydrogenase (NADP(+)) (EC 1.1.1.49); glucose-6-phosphate dehydrogenase [NAD(P)(+)] (EC 1.1.1.363). Genes: zwf (SAMN05660662_0729, A0A1G7HNR2)
  D-glucose 6-phosphate + NADP(+) = 6-phospho-D-glucono-1,5-lactone + NADPH + H(+) [RHEA:15841]
Step 2 of 3: 6-phosphogluconolactonase (EC 3.1.1.31). Genes: pgl (SAMN05660662_0731, A0A1G7HNM3)
  6-phospho-D-glucono-1,5-lactone + H2O = 6-phospho-D-gluconate + H(+) [RHEA:12556]
